Regulon: Migut.F00128 targets
Species: Mimulus guttatus
Database: PlantRegMap
Method: promoter scan with the factor's binding motif, no further support

Genes with the motif in their promoter (382):
Migut.I00761, Migut.B00253, Migut.E01767, Migut.L01975, Migut.L00056, Migut.A00436, Migut.F02029, Migut.G00967, Migut.J00629, Migut.M00096, Migut.G00076, Migut.K00166, Migut.H00195, Migut.I00194, Migut.I00405, Migut.K00761, Migut.G01264, Migut.E00796, Migut.F01430, Migut.B00690, Migut.H00646, Migut.E00072, Migut.L01727, Migut.N02406, Migut.E00754,
Migut.A00212, Migut.L01380, Migut.L01592, Migut.I00378, Migut.I00569, Migut.M01482, Migut.N02009, Migut.L01063, Migut.G00945, Migut.M01899, Migut.F01100, Migut.N02233, Migut.B01745, Migut.I00730, Migut.G00072, Migut.D00209, Migut.K01133, Migut.F01886, Migut.K01479, Migut.D02123, Migut.J00039, Migut.H01859, Migut.K01227, Migut.J00286, Migut.H02470,
Migut.C00402, Migut.L01800, Migut.L01853, Migut.E00761, Migut.B01616, Migut.M01380, Migut.J01385, Migut.J00798, Migut.J01272, Migut.F01675, Migut.A00821, Migut.N02687, Migut.J01617, Migut.D00639, Migut.N01828, Migut.M01403, Migut.D02547, Migut.L01773, Migut.M00836, Migut.B00369, Migut.L01607, Migut.N02328, Migut.H01829, Migut.M01098, Migut.L01903,
Migut.N02739, Migut.K01077, Migut.J00753, Migut.D01705, Migut.C00828, Migut.N02704, Migut.D01035, Migut.E00755, Migut.F00317, Migut.N00312, Migut.J01134, Migut.K00250, Migut.O00713, Migut.L00508, Migut.F02118, Migut.C00625, Migut.M01918, Migut.G01269, Migut.N01127, Migut.H00307, Migut.F00526, Migut.N00454, Migut.K01074, Migut.L01354, Migut.D01990,
Migut.N00512, Migut.F01678, Migut.N00435, Migut.A00088, Migut.N02814, Migut.J01765, Migut.D02546, Migut.G00543, Migut.B00277, Migut.G00534, Migut.L00412, Migut.A00239, Migut.N01306, Migut.N01884, Migut.D01660, Migut.M01368, Migut.O00433, Migut.N01130, Migut.N00813, Migut.H00379, Migut.N01426, Migut.I00920, Migut.B01020, Migut.L01760, Migut.G00445,
Migut.N01094, Migut.D02160, Migut.J01727, Migut.N03193, Migut.H01275, Migut.D00718, Migut.A00246, Migut.I00191, Migut.F01631, Migut.C01407, Migut.F00528, Migut.M01240, Migut.N00735, Migut.G01265, Migut.E00756, Migut.I00628, Migut.A00726, Migut.H00915, Migut.A00233, Migut.D01586, Migut.B00799, Migut.H00063, Migut.J00580, Migut.E00157, Migut.M01961,
Migut.M01302, Migut.N01297, Migut.F00293, Migut.A00617, Migut.M01431, Migut.D02489, Migut.K01436, Migut.D00308, Migut.B00710, Migut.D01991, Migut.C01204, Migut.D00436, Migut.L00103, Migut.H00848, Migut.N00153, Migut.F01751, Migut.H01010, Migut.J00632, Migut.M00101, Migut.J00124, Migut.H01483, Migut.K01452, Migut.F01812, Migut.L01449, Migut.M01815,
Migut.J00055, Migut.I00888, Migut.D02510, Migut.A00798, Migut.A00769, Migut.D00418, Migut.A00849, Migut.N01717, Migut.J00622, Migut.N03220, Migut.E00204, Migut.C00929, Migut.O00001, Migut.D00063, Migut.M01631, Migut.H00189, Migut.G00876, Migut.B00347, Migut.G01260, Migut.F00285, Migut.L00637, Migut.N00072, Migut.L01264, Migut.L01263, Migut.B01202,
Migut.L01059, Migut.C00273, Migut.L02050, Migut.F01964, Migut.D00672, Migut.F02077, Migut.J01697, Migut.F00366, Migut.L00151, Migut.F01953, Migut.F00684, Migut.K00941, Migut.M00123, Migut.J00627, Migut.D02031, Migut.M01172, Migut.B00035, Migut.I00735, Migut.I01119, Migut.K00327, Migut.J00633, Migut.L00720, Migut.A00365, Migut.F01792, Migut.G00570,
Migut.B01575, Migut.L01238, Migut.F00335, Migut.N01667, Migut.N03247, Migut.N00618, Migut.B01906, Migut.E00222, Migut.H00196, Migut.O00446, Migut.B01673, Migut.L00704, Migut.F01982, Migut.B00798, Migut.E00782, Migut.D02252, Migut.J01803, Migut.D01025, Migut.F00499, Migut.G00338, Migut.F01839, Migut.B01824, Migut.H00436, Migut.A00348, Migut.L00604,
Migut.N02294, Migut.D00404, Migut.G00077, Migut.B01778, Migut.G00384, Migut.B00197, Migut.A00042, Migut.L01929, Migut.K01268, Migut.E00331, Migut.D00632, Migut.I00662, Migut.G01132, Migut.E00801, Migut.M01481, Migut.J00031, Migut.O00460, Migut.M00255, Migut.N00672, Migut.D02459, Migut.J01443, Migut.E01780, Migut.D00193, Migut.N02647, Migut.C00077,
Migut.C00776, Migut.J00625, Migut.N03191, Migut.A00535, Migut.F00809, Migut.I00621, Migut.D00236, Migut.F00958, Migut.N00271, Migut.M00999, Migut.F00902, Migut.G01057, Migut.E01594, Migut.F00461, Migut.H01291, Migut.C01104, Migut.O00698, Migut.J00626, Migut.J00643, Migut.B00324, Migut.H00035, Migut.L01726, Migut.M01490, Migut.A00561, Migut.M00559,
Migut.L01294, Migut.H00175, Migut.H02275, Migut.B01794, Migut.D00681, Migut.H00338, Migut.J00631, Migut.B01761, Migut.A01180, Migut.L02035, Migut.O00912, Migut.M00402, Migut.D00378, Migut.H01449, Migut.D02080, Migut.D02369, Migut.H01448, Migut.A01150, Migut.A00277, Migut.M00990, Migut.D00115, Migut.L00590, Migut.E00197, Migut.J01214, Migut.E00070,
Migut.J00628, Migut.F01428, Migut.F01085, Migut.F00558, Migut.M01050, Migut.B01190, Migut.J01881, Migut.J00850, Migut.D02461, Migut.D01057, Migut.F01963, Migut.D01581, Migut.G01267, Migut.H00916, Migut.N03168, Migut.D00561, Migut.M00756, Migut.N02562, Migut.O00179, Migut.E01080, Migut.H01278, Migut.B01422, Migut.D01107, Migut.F01927, Migut.E00250,
Migut.M01362, Migut.C01302, Migut.F00871, Migut.I00407, Migut.A00211, Migut.G00007, Migut.D01245, Migut.N03278, Migut.N01182, Migut.I00895, Migut.I01151, Migut.C00673, Migut.M01071, Migut.K01287, Migut.J01365, Migut.H01370, Migut.N01228, Migut.E01584, Migut.D01957, Migut.G00260, Migut.M00186, Migut.G00786, Migut.K00724, Migut.B00110, Migut.B01739,
Migut.H01774, Migut.M01538, Migut.O00420, Migut.O00555, Migut.C01041, Migut.F01229, Migut.E00313
